EMBL GEMs Ehrlichia ruminantium str Welgevonden, a genome-scale metabolic model of Ehrlichia ruminantium str Welgevonden: subsystems with one or two reactions
The model file names no subsystems; reactions are grouped by the subsystem or pathway that their identifiers have in BiGG, VMH, KEGG or MetaCyc, so a group may be only a fragment of its pathway.

Ubiquinone and other terpenoid-quinone biosynthesis
1. 2 succinyl 6 hydroxy 2 4 cyclohexadiene 1 carboxylate synthase, EC 2.2.1.9, 2.5.1.64, 4.1.1.71
   2-Oxoglutarate + H+ + Isochorismate → 2-Succinyl-6-hydroxy-2,4-cyclohexadiene-1-carboxylate + CO2 + Pyruvate  (cytosol)

Amino acids and related molecules
1. Acetylornithine deacetylase, EC 3.5.1.14, 3.5.1.16
   N2-Acetyl-L-ornithine + H2O → Acetate + L Ornithine  (cytosol)
2. Ornithine carbamoyltransferase, EC 2.1.3.3
   Carbamoyl phosphate + L Ornithine ⇌ L-Citrulline + H+ + Phosphate  (cytosol)
   Genes: WP_011154734.1

Nucleotides
1. Adenylate kinase (d form)
   DAMP + DATP ⇌ 2 DADP  (cytosol)
   Genes: WP_011155269.1

Coenzymes and prosthetic groups
1. 4 amino 5 hydroxymethyl 2 methylpyrimidine synthetase
   5-amino-1-(5-phospho-D-ribosyl)imidazole + H2O → 4-Amino-5-hydroxymethyl-2-methylpyrimidine + Glycolaldehyde + 0.5 O2 + Phosphate  (cytosol)
   Genes: WP_011154979.1

Purine metabolism (De novo)
1. Phosphoribosylaminoimidazole carboxylase  ATP dependent
   5-amino-1-(5-phospho-D-ribosyl)imidazole + ATP + CO2 + H2O → 5-amino-1-(5-phospho-D-ribosyl)imidazole-4-carboxylate + ADP + 2 H+ + Phosphate  (cytosol)
   Genes: WP_011154790.1 and WP_011155473.1

TCA cycle
1. Pyruvate dehydrogenase (dihydrolipoamide dehydrogenase) reversible, EC 1.8.1.4
   NAD+ + Dihydrolipoamide → H+ + NADH + Lipoamide  (cytosol)
   Genes: WP_011256108.1
2. Oxoglutarate dehydrogenase (lipoamide), EC 1.2.4.2
   2-Oxoglutarate + H+ + Lipoamide ⇌ CO2 + S Succinyldihydrolipoamide  (cytosol)
   Genes: WP_011154949.1

Alanine and Aspartate Metabolism
1. Alanine racemase, EC 5.1.1.1
   L-Alanine ⇌ D-Alanine  (cytosol)
2. Aspartate transaminase, EC 2.6.1.1
   2-Oxoglutarate + L-Aspartate ⇌ L-Glutamate + Oxaloacetate  (cytosol)
   Genes: WP_011155030.1

Secondary transporters
1. Chorismate transport inout via proton symport
   H+ [extracellular space] + Chorismate [extracellular space] ⇌ Chorismate [cytosol] + H+ [cytosol]

Purine metabolism
1. Deoxyadenosine kinase, EC 2.7.1.76
   ATP + Deoxyadenosine → ADP + DAMP + H+  (cytosol)
2. Deoxyguanosine kinase, EC 2.7.1.113, 2.7.1.145, 2.7.1.74
   ATP + Deoxyguanosine → ADP + DGMP + H+  (cytosol)

Other Amino Acid Metabolism
1. D amino acid oxidase, EC 1.4.3.3
   D-Alanine + H2O + O2 → Hydrogen peroxide + Ammonium + Pyruvate  (cytosol)
   Genes: WP_011155248.1

Pyrimidine metabolism
1. DCTP deaminase, EC 3.5.4.13
   CTP + H+ + H2O → Ammonium + UTP  (cytosol)
   Genes: WP_011155378.1
2. Thymidylate synthase (FAD dependent), EC 2.1.1.148
   DUMP + H+ + 5,10-Methylenetetrahydrofolate + NADPH → DTMP + NADP+ + 5,6,7,8-Tetrahydrofolate  (cytosol)
   Genes: WP_011155358.1

Folate biosynthesis
1. Dihydroneopterin aldolase
   Dihydroneopterin → Glycolaldehyde + 2 Amino 4 hydroxy 6 hydroxymethyl 7 8 dihydropteridine  (cytosol)
2. Dihydropteroate synthase
   4-Aminobenzoate + 2 Amino 4 hydroxy 6 hydroxymethyl 7 8 dihydropteridine → Dihydropteroate + H2O  (cytosol)
   Genes: WP_011155310.1

Fatty Acid Metabolism
1. FAO10
   ATP + 9 CoA + 7 FAD + 8 H2O + 8 NAD+ + Octadecenoate (n-C18:1) → 9 Acetyl-CoA + AMP + 7 FADH2 + 8 H+ + 8 NADH + Diphosphate  (cytosol)
2. Fatty acid oxidation (octadecanoate)
   ATP + 9 CoA + 8 FAD + 8 H2O + 8 NAD+ + Octadecanoate (n-C18:0) → 9 Acetyl-CoA + AMP + 8 FADH2 + 8 H+ + 8 NADH + Diphosphate  (cytosol)

Wood Ljungadhl Pathway
1. Formate Dehydrogenase(Ferredoxin dependent)
   CO2 + H+ + Ferredoxin (reduced form 4:2) → Formate + Ferredoxin (oxidized form 4:2)  (cytosol)
2. 5,10-methylenetetrahydrofolate reductase (Ferredoxin) Electron bifurcating
   H+ + 5,10-Methylenetetrahydrofolate + 2 NADH + Ferredoxin (oxidized form 4:2) ⇌ 5-Methyltetrahydrofolate + 2 NAD+ + Ferredoxin (reduced form 4:2)  (cytosol)

Glutamate metabolism
1. Glutamine synthetase, EC 6.3.1.2
   ATP + L-Glutamate + Ammonium → ADP + L-Glutamine + H+ + Phosphate  (cytosol)
   Genes: WP_011154744.1 or WP_011154832.1
2. Glutamate dehydrogenase  NAD, EC 1.4.1.4
   L-Glutamate + H2O + NAD+ → 2-Oxoglutarate + H+ + NADH + Ammonium  (cytosol)
   Genes: WP_011155004.1

Glyoxylate and dicarboxylate metabolism
1. Glycine oxidase, EC 1.4.3.19, 1.4.3.3
   Glycine + H2O + O2 → Glyoxylate + Hydrogen peroxide + Ammonium  (cytosol)
   Genes: WP_011155248.1

Glutathione metabolism
1. Glutathione hydralase (periplasmic), EC 3.4.19, 3.4.19.13
   Reduced glutathione + H2O → Cys-Gly + L-Glutamate  (cytosol)

Butanoate metabolism
1. HCO3 equilibration reaction, EC 4.2.1.1
   CO2 + H2O ⇌ H+ + Bicarbonate  (cytosol)
   Genes: none (spontaneous)

Citrate cycle (TCA cycle)
1. Isocitrate dehydrogenase (NAD), EC 1.1.1.41
   Isocitrate + NAD+ ⇌ 2-Oxoglutarate + CO2 + NADH  (cytosol)
   Genes: WP_011155532.1

Channel-type facilitator
1. Potassium transport out via proton antiport
   Potassium [cytosol] + H+ [extracellular space] → H+ [cytosol] + Potassium [extracellular space]
   Genes: WP_011155349.1

Carbohydrates and related molecules
1. Methyl cis aconitase
   2-Methylcitrate ⇌ Methylisocitrate  (cytosol)

NAD Metabolism
1. Nicotinate-mononucleotide adenylyltransferase, EC 6.3.5.1
   ATP + Deamino-NAD+ + L-Glutamine + H2O → AMP + L-Glutamate + H+ + NAD+ + Diphosphate  (cytosol)
   Genes: WP_011154955.1
2. Nicotinamide ribonucleotide phosphohydrolase, EC 3.1.3.5
   H2O + NMN → Phosphate + N Ribosylnicotinamide C11H15N2O5  (cytosol)
   Genes: WP_011256050.1

Other
1. Ammomnium proton dissociation
   H+ + Ammonia ⇌ Ammonium  (cytosol)
   Genes: none (spontaneous)

Biomass and maintenance functions
1. Nucleoside-triphosphatase (ATP), EC 3.6.4.9
   ATP + H2O → ADP + H+ + Phosphate  (cytosol)
   Genes: WP_011155522.1 or WP_044148663.1
2. ATP maintenance requirement, EC 3.6.1.15, 3.6.1.3, 3.6.1.5
   ATP + H2O → ADP + H+ + Phosphate  (cytosol)
   Genes: none (spontaneous)

Nitrite metabolism
1. NTRARz
   Nitrate + Reduced thioredoxin → H2O + Nitrite + Oxidized thioredoxin  (cytosol)
   Genes: WP_011155029.1

Nitrogen metabolism
1. Nitrite Reductase (Ubiquinole-8, periplasm)
   3 Ubiquinol-8 [cytosol] + 2 H+ [periplasm] + Nitrite [periplasm] → 3 Ubiquinone-8 [cytosol] + 2 H2O [periplasm] + Ammonium [periplasm]

Amino Acid Metabolism
1. Ornithine transacetylase, EC 2.3.1.35
   N2-Acetyl-L-ornithine + L-Glutamate ⇌ N-Acetyl-L-glutamate + Ornithine  (cytosol)
   Genes: WP_011155062.1

Central Metabolism
1. Pyruvate synthase
   CoA + Pyruvate + Ferredoxin (oxidized form 4:2) → Acetyl-CoA + CO2 + H+ + Ferredoxin (reduced form 4:2)  (cytosol)
2. Pyruvate,phosphate dikinase., EC 2.7.9.1
   ATP + Phosphate + Pyruvate → AMP + H+ + Phosphoenolpyruvate + Diphosphate  (cytosol)
   Genes: WP_011155348.1

Propanoate metabolism
1. Propionyl-CoA carboxylase, EC 6.4.1.3
   ATP + Bicarbonate + Propanoyl-CoA → ADP + H+ + (S)-Methylmalonyl-CoA + Phosphate  (cytosol)
   Genes: WP_011155127.1

Histidine metabolism
1. Phosphoribosylpyrophosphate synthetase, EC 2.7.6.1
   ATP + Alpha-D-Ribose 5-phosphate ⇌ AMP + H+ + 5-Phospho-alpha-D-ribose 1-diphosphate  (cytosol)
   Genes: WP_011155469.1

Vitamin B6 metabolism
1. Pyridoxine oxidase, EC 1.4.3.5
   O2 + Pyridoxine → Hydrogen peroxide + Pyridoxal  (cytosol)
   Genes: WP_011154869.1 or WP_011155020.1

Cofactor Metabolism
1. SHCHCS
   Isochorismate + Succinic semialdehyde → 2-Succinyl-6-hydroxy-2,4-cyclohexadiene-1-carboxylate + Pyruvate  (cytosol)

Oxidoreduction of electron transfer metabolites
1. Succinyl-coA reductase (NADPH), EC 1.2.1.76
   H+ + NADPH + Succinyl-CoA ⇌ CoA + NADP+ + Succinic semialdehyde  (cytosol)

Pyruvate metabolism
1. Succinyl-CoA:acetate CoA transferase, EC 2.8.3.18
   Acetate + Succinyl-CoA ⇌ Acetyl-CoA + Succinate  (cytosol)

Sulfur metabolism
1. Sulfite reductase (ferredoxin dependent)
   8 H+ + Sulfite + 3 Ferredoxin (reduced form 4:2) → 3 H2O + Hydrogen sulfide + 3 Ferredoxin (oxidized form 4:2)  (cytosol)

Cofactor and Prosthetic Group Metabolism
1. Hydrogen peroxide reductase (thioredoxin), EC 1.11.1.16
   Hydrogen peroxide + Reduced thioredoxin → 2 H2O + Oxidized thioredoxin  (cytosol)
   Genes: WP_011155169.1 and WP_011155432.1

Glycine, serine, alanine, and threonine metabolism
1. L-allo-Threonine Aldolase, EC 4.1.2.5
   L-Allo-threonine → Acetaldehyde + Glycine  (cytosol)
   Genes: WP_011155363.1
2. Threonine aldolase, EC 4.1.2.5
   L-Threonine → Acetaldehyde + Glycine  (cytosol)
   Genes: WP_011155363.1